Glycerophospholipid metabolism in unclassified Alistipes (metagenomic species pangenome msp_0326)
Subsystem of Gut microbiome atlas model msp_0326, a genome-scale metabolic model of unclassified Alistipes (metagenomic species pangenome msp_0326). It holds 13 reactions.
The model file names no subsystems; reactions are grouped by the subsystem or pathway that their identifiers have in BiGG, VMH, KEGG or MetaCyc, so a group may be only a fragment of its pathway.

reaction | equation | compartment | EC | gene rule | PMID
rxn00758: sn-Glycero-3-phosphocholine glycerophosphohydrolase | H2O + Glycerophosphocholine -> Glycerol-3-phosphate + Choline | cytosol | 3.1.4.2, 3.1.4.46 | - | -
rxn00616: sn-Glycerol-3-phosphate:(acceptor) 2-oxidoreductase | FAD + Glycerol-3-phosphate <-> Glycerone-phosphate + FADH2 | cytosol | 1.1.99.5 | - | -
rxn00611: sn-Glycerol-3-phosphate:NAD+ 2-oxidoreductase | NADH + H+ + Glycerone-phosphate -> NAD + Glycerol-3-phosphate | cytosol | 1.1.1.8, 1.1.1.94, 1.1.1.261 | - | -
rxn00621: CTP:sn-glycerol-3-phosphate cytidylyltransferase | CTP + Glycerol-3-phosphate <-> PPi + CDPglycerol | cytosol | 2.7.7.39 | - | -
rxn00612: sn-Glycerol-3-phosphate:NADP+ 2-oxidoreductase | NADPH + H+ + Glycerone-phosphate -> NADP + Glycerol-3-phosphate | cytosol | 1.1.1.261, 1.1.1.94 | - | -
rxn01073: sn-Glycero-3-phosphoethanolamine glycerophosphohydrolase | H2O + Glycerophosphoethanolamine -> Glycerol-3-phosphate + Aminoethanol | cytosol | 3.1.4.2, 3.1.4.46 | - | -
rxn01380: CTP:choline-phosphate cytidylyltransferase | CTP + Phosphocholine <-> PPi + CDPcholine | cytosol | 2.7.7.15 | - | -
rxn06043: CTP:phosphatidate cytidyltransferase | CTP + 1,2-diacyl-sn-glycerol 3-phosphate <-> PPi + CDP-diacylglycerol | cytosol | 2.7.7.41 | - | -
rxn06090: Phsophatidyl-L-serine carboxy-lyase | H+ + ps_BS -> CO2 + Phosphatidylethanolamine | cytosol | 4.1.1.65 | - | -
rxn07267: cardiolipin synthase | 2 Phosphatidylglycerol <-> Glycerol + Cardiolipin | cytosol | 2.7.8.- | - | -
rxn01478: S-Adenosyl-L-methionine:ethanolamine-phosphate N-methyltransferase | S-Adenosyl-L-methionine + Phosphoethanolamine -> S-Adenosyl-homocysteine + H+ + N-Methylethanolamine phosphate | cytosol | 2.1.1.103 | - | -
rxn04682: S-Adenosyl-L-methionine:phosphodimethylethanolamine | S-Adenosyl-homocysteine + H+ + Phosphocholine -> S-Adenosyl-L-methionine + Phosphodimethylethanolamine | cytosol | 2.1.1.103 | - | -
rxn04681: S-Adenosyl-L-methionine:methylethanolamine phosphate | S-Adenosyl-L-methionine + N-Methylethanolamine phosphate -> S-Adenosyl-homocysteine + H+ + Phosphodimethylethanolamine | cytosol | 2.1.1.103 | - | -